# Lipid metabolism > fatty acid metabolism > citrate shuttle > cytosolic NADP-dependent malic enzyme

Organism: Spirodela polyrhiza
Source: MapMan bin assignment (MapMan store resource 545)

Genes assigned to this bin (2):
- spipo21g0034900
- spipo8g0040800

Identifier: 5.1.1.4
Parent bin: Lipid metabolism > fatty acid metabolism > citrate shuttle
